MapMan bin: Protein modification > cysteine disulfide formation > chloroplast > thiol-disulfide oxidoreductase (LTO1)
Species: Oryza sativa ssp. japonica
Database: MapMan bin assignment (PLAZA 5.0)
Identifier: 18.12.2.1
Parent bin: Protein modification > cysteine disulfide formation > chloroplast

Genes assigned to this bin (1):
- LOC4331512 (thiol-disulfide oxidoreductase LTO1)
